Hydrogen sulfide biosynthesis in Chitinimonas arctica

Class: Sulfur metabolism. Proteins placed by automatic annotation (unreviewed entries).

Sub-pathway: sulfite from sulfate
Step 1 of 3: sulfate adenylyltransferase (EC 2.7.7.4). Genes: cysD (FNU76_22645, A0A516SL96), cysN (FNU76_22650, A0A516SL99)
  sulfate + ATP + H(+) = adenosine 5'-phosphosulfate + diphosphate [RHEA:18133]
Step 2 of 3: adenylyl-sulfate kinase (EC 2.7.1.25). Genes: cysC (FNU76_21940, A0A516SMP1)
  adenosine 5'-phosphosulfate + ATP = 3'-phosphoadenylyl sulfate + ADP + H(+) [RHEA:24152]
